Organism: Streptomyces lonarensis. Proteins placed by automatic annotation (unreviewed entries).

Sub-pathway: D-glyceraldehyde 3-phosphate and glycerone phosphate from D-glucose
Step 2 of 4: glucose-6-phosphate isomerase (EC 5.3.1.9). Genes: pgi (HCN56_13140, A0A7X6D1I4)
  alpha-D-glucose 6-phosphate = beta-D-fructose 6-phosphate [RHEA:11816]
Step 3 of 4: 6-phosphofructokinase (EC 2.7.1.11). Genes: pfkA (HCN56_20995, A0A7X6I0P7)
  beta-D-fructose 6-phosphate + ATP = beta-D-fructose 1,6-bisphosphate + ADP + H(+) [RHEA:16109]
Step 4 of 4: fructose-bisphosphate aldolase (EC 4.1.2.13). Genes: fbaA (HCN56_19700, A0A7X6D3X5)
  beta-D-fructose 1,6-bisphosphate = D-glyceraldehyde 3-phosphate + dihydroxyacetone phosphate [RHEA:14729]

Sub-pathway: D-glyceraldehyde 3-phosphate from glycerone phosphate
Step 1 of 1: triose-phosphate isomerase (EC 5.3.1.1). Genes: tpiA (HCN56_13125, A0A7X6D1J0), HCN56_24730 (A0A7X6D5R6)
  D-glyceraldehyde 3-phosphate = dihydroxyacetone phosphate [RHEA:18585]

Sub-pathway: pyruvate from D-glyceraldehyde 3-phosphate
Step 2 of 5: phosphoglycerate kinase (EC 2.7.2.3). Genes: pgk (HCN56_13120, A0A7X6D1H7)
  (2R)-3-phosphoglycerate + ATP = (2R)-3-phospho-glyceroyl phosphate + ADP [RHEA:14801]
Step 3 of 5: phosphoglycerate mutase (2,3-diphosphoglycerate-dependent) (EC 5.4.2.11); phosphoglycerate mutase (2,3-diphosphoglycerate-independent) (EC 5.4.2.12). Genes: gpmA (HCN56_24430, A0A7X6D631)
  (2R)-2-phosphoglycerate = (2R)-3-phosphoglycerate [RHEA:15901]
Step 4 of 5: phosphopyruvate hydratase (EC 4.2.1.11). Genes: eno (HCN56_10695, A0A7X6D0W5)
  (2R)-2-phosphoglycerate = phosphoenolpyruvate + H2O [RHEA:10164]
Step 5 of 5: pyruvate kinase (EC 2.7.1.40). Genes: pyk (HCN56_12940, A0A7X6D1K2), pyk (HCN56_20980, A0A7X6D4M7)
  pyruvate + ATP = phosphoenolpyruvate + ADP + H(+) [RHEA:18157]

Pathway: glycolysis (carbohydrate degradation) in Streptomyces lonarensis.
